L-tyrosine biosynthesis in Siminovitchia fortis

Class: Amino-acid biosynthesis. Proteins placed by automatic annotation (unreviewed entries).

Sub-pathway: (4-hydroxyphenyl)pyruvate from prephenate (NAD(+) route)
Step 1 of 1: prephenate dehydrogenase (EC 1.3.1.12). Genes: D4N35_009865 (A0A443IRW6)
  prephenate + NAD(+) = 3-(4-hydroxyphenyl)pyruvate + CO2 + NADH [RHEA:13869]
